One subsystem of EMBL GEMs Paenibacillus wynnii DSM 18334, a genome-scale metabolic model of Paenibacillus wynnii DSM 18334: 4 reactions and 3 genes.
The model file names no subsystems; reactions are grouped by the subsystem or pathway that their identifiers have in BiGG, VMH, KEGG or MetaCyc, so a group may be only a fragment of its pathway.

1. Galactose 1 phosphate uridylyltransferase, EC 2.7.7.64
   Alpha-D-Galactose 1-phosphate + H+ + UTP <=> Diphosphate + UDPgalactose  (cytosol)
   Genes: WP_036648711.1

2. Raffinose galactohydrolase, EC 3.2.1.22
   H2O + Raffinose => D-Galactose + Sucrose  (cytosol)
   Genes: WP_036650125.1

3. Beta-glucuronidase (tryptophanyl)
   H2O + Tryptophanyl-beta-D-glucuronide => D-Glucuronate + H+ + L-Tryptophan  (cytosol)
   Genes: WP_052087764.1

4. Glucuronosyltransferase (tryptophanyl)
   L-Tryptophan + UDP-D-glucuronate <=> UDP + Tryptophanyl-beta-D-glucuronide  (cytosol)

Genes: WP_036648711.1, WP_052087764.1, WP_036650125.1

Subsystem: Galactose metabolism